RNA degradation - Mycobacterium cookii
KEGG pathway mcoo03018
Organism: Mycobacterium cookii (Prokaryotes > Bacteria > Actinomycetota > Mycobacterium)
The steps and any description are KEGG's general ones. This genome's genes are matched to them by orthology.
Class: Genetic Information Processing > Folding, sorting and degradation

Genes:
* rne (MCOO_15120): ribonuclease E [K08300; EC 3.1.26.12]
* eno_1 (MCOO_21090): enolase [K01689; EC 4.2.1.11]
* eno_2 (MCOO_47560): enolase [K01689; EC 4.2.1.11]
* pnp (MCOO_01410): polyribonucleotide nucleotidyltransferase [K00962; EC 2.7.7.8]
* deaD (MCOO_17980): ATP-dependent RNA helicase DeaD [K05592; EC 5.6.2.7]
* MCOO_17440: hypothetical protein [K03628]
* rnj (MCOO_01910): ribonuclease J [K12574; EC 3.1.-.-]
* dnaK (MCOO_37250): chaperone protein DnaK [K04043]
* groL (MCOO_38740): 60 kDa chaperonin [K04077; EC 5.6.1.7]
* groL2 (MCOO_43140): 60 kDa chaperonin 2 [K04077; EC 5.6.1.7]
* ppk (MCOO_49490): polyphosphate kinase [K00937; EC 2.7.4.1]
* ppk2 (MCOO_44890): polyphosphate kinase [K22468; EC 2.7.4.34]
* pcnA (MCOO_31650): CCA tRNA nucleotidyltransferase [K00970; EC 2.7.7.19]
